chitin degradation II (Vibrio) in Fragilariopsis cylindrus
Subsystem of 16bestgem Fragilariopsis cylindrus, a genome-scale metabolic model of Fragilariopsis cylindrus. It holds 3 reactions and 10 genes.

1. putative chitinase
   chitin + H2O => 2 a chitodextrin  (cytosol)
   Genes: (FRACYDRAFT_237671) or (FRACYDRAFT_241386 and FRACYDRAFT_196689 and FRACYDRAFT_191881 and FRACYDRAFT_247543 and FRACYDRAFT_250060) or (FRACYDRAFT_187013) or (FRACYDRAFT_238419) or (FRACYDRAFT_232796)

2. chitotriose β-N-acetylglucosaminidase
   N,N',N''-triacetylchitotriose + H2O => N,N'-diacetylchitobiose + N-Acetyl-D-glucosamine  (cytosol)
   Genes: FRACYDRAFT_138760

3. N,N'-diacetylchitobiose β-N-acetylglucosaminidase
   N,N'-diacetylchitobiose + H2O => 2 N-Acetyl-D-glucosamine  (cytosol)
   Genes: FRACYDRAFT_138760